A KEGG organism pathway
Organism: Stenotrophomonas aracearum (Prokaryotes > Bacteria > other Gammaproteobacteria > Stenotrophomonas)
Genes are placed on KEGG's reference pathway by orthology. The organism may not use every step.
Only part of this genome's gene assignments is listed here.

[Reactions]
* 5-Carboxy-2-pentenoyl-CoA => (3S)-3-Hydroxyadipyl-CoA. 5-Carboxy-2-pentenoyl-CoA + H2O <=> (3S)-3-Hydroxyadipyl-CoA (R06942, EC 4.2.1.17). Catalysed by 3-hydroxyacyl-CoA dehydrogenase / enoyl-CoA hydratase / 3-hydroxybutyryl-CoA epimerase: PDM28_13970.
* (3S)-3-Hydroxyadipyl-CoA => 3-Oxoadipyl-CoA. (3S)-3-Hydroxyadipyl-CoA + NAD+ <=> 3-Oxoadipyl-CoA + NADH + H+ (R06941, EC 1.1.1.35). Catalysed by 3-hydroxyacyl-CoA dehydrogenase / enoyl-CoA hydratase / 3-hydroxybutyryl-CoA epimerase: PDM28_13970.

This pathway is Caprolactam degradation - Stenotrophomonas aracearum.
KEGG pathway sarc00930
Class: Metabolism > Xenobiotics biodegradation and metabolism
